EMBL GEMs Pseudonocardia oroxyli CGMCC 4 3143: Membrane bioenergetics
Organism: Pseudonocardia oroxyli CGMCC 4 3143
3 reactions and 5 genes.
The model file names no subsystems; reactions are grouped by the subsystem or pathway that their identifiers have in BiGG, VMH, KEGG or MetaCyc, so a group may be only a fragment of its pathway.

- FMN + H+ + NADPH => NADP+ + Flavin mononucleotide reduced in the cytosol. FMN reductase  NADPH dependent, no gene assigned.
- 2 H+ [cytosol] + 0.5 O2 [cytosol] + Menaquinol 7 [cytosol] => H2O [cytosol] + 2 H+ [extracellular space] + Menaquinone 7 [cytosol]. Menaquinol oxidase  71 protons, encoded by WP_093078001.1 and WP_093089776.1.
- H+ + NADH + Menaquinone 7 => NAD+ + Menaquinol 7 in the cytosol. NADH dehydrogenase  Menaquinone 7  no proton, encoded by WP_093083418.1 or WP_093084974.1 or WP_093087255.1.

Genes: WP_093078001.1, WP_093089776.1, WP_093083418.1, WP_093084974.1, WP_093087255.1